Lipoprotein biosynthesis (diacylglyceryl transfer) in Pontibacter arcticus

Class: Protein modification. Proteins placed by automatic annotation (unreviewed entries).

Member: phosphatidylglycerol--prolipoprotein diacylglyceryl transferase (EC 2.5.1.145). Genes: lgt (DP923_00315, A0A364RGY2)
  L-cysteinyl-[prolipoprotein] + a 1,2-diacyl-sn-glycero-3-phospho-(1'-sn-glycerol) = an S-1,2-diacyl-sn-glyceryl-L-cysteinyl-[prolipoprotein] + sn-glycerol 1-phosphate + H(+) [RHEA:56712]
